Predicted complex ASB6-DCXR-MAK
Organism: Homo sapiens
Complex Portal accession: CPX-19879

Components:
MAK (Serine/threonine-protein kinase MAK, UniProt P20794)
DCXR (L-xylulose reductase, UniProt Q7Z4W1)
ASB6 (Ankyrin repeat and SOCS box protein 6, UniProt Q9NWX5)

hu.MAP: huMAP3_03422.1
Evidence: machine learning method evidence used in automatic assertion (ECO:0008004)